Methylglyoxal Metabolism in Terribacillus aidingensis MP602
Subsystem of EMBL GEMs Terribacillus aidingensis MP602, a genome-scale metabolic model of Terribacillus aidingensis MP602. It holds 6 reactions and 12 genes.
The model file names no subsystems; reactions are grouped by the subsystem or pathway that their identifiers have in BiGG, VMH, KEGG or MetaCyc, so a group may be only a fragment of its pathway.

reaction | equation | compartment | EC | gene rule | PMID
Methylglyoxal synthase | Dihydroxyacetone phosphate → Methylglyoxal + Phosphate | cytosol | 4.2.3.3 | WP_038558553.1 or WP_038560866.1 (can also be spontaneous) | -
Aldose reductase (methylglyoxal) | H+ + Methylglyoxal + Nicotinamide adenine dinucleotide phosphate - reduced → Acetol + Nicotinamide adenine dinucleotide phosphate | cytosol | 1.1.1.- | WP_038557648.1 or WP_038558859.1 or WP_038561781.1 or WP_051747892.1 | -
D-Lactaldehyde:NAD+ 1-oxidoreductase | H+ + Methylglyoxal + Nicotinamide adenine dinucleotide - reduced → D-Lactaldehyde + Nicotinamide adenine dinucleotide | cytosol | 1.1.1.79 | WP_038557934.1 | -
Lacaldehyde reductase (R-propane-1,2-diol forming) | H+ + D-Lactaldehyde + Nicotinamide adenine dinucleotide - reduced ⇌ (R)-Propane-1,2-diol + Nicotinamide adenine dinucleotide | cytosol | 1.1.1.77 | WP_038558970.1 | -
Lactoylglutathione lyase | Reduced glutathione + Methylglyoxal → (R)-S-Lactoylglutathione | cytosol | 4.4.1.5 | WP_038563049.1 or WP_038566215.1 | -
Hydroxyacylglutathione hydrolase | H2O + (R)-S-Lactoylglutathione → Reduced glutathione + H+ + D-Lactate | cytosol | 3.1.2.6 | WP_038561295.1 or WP_051748416.1 | -

Genes: WP_038557648.1, WP_038558859.1, WP_038561781.1, WP_051747892.1, WP_038561295.1, WP_051748416.1, WP_038557934.1, WP_038558970.1, WP_038563049.1, WP_038566215.1, WP_038558553.1, WP_038560866.1